A KEGG organism pathway
Organism: Yarrowia lipolytica (Eukaryotes > Fungi > Ascomycetes > Dipodascomycetes)
Derived from the reference map by orthology, which does not show that the pathway is active here.

## Reactions
* 2-Oxo-3-hydroxy-4-phosphobutanoate <=> O-Phospho-4-hydroxy-L-threonine. O-Phospho-4-hydroxy-L-threonine + 2-Oxoglutarate <=> 2-Oxo-3-hydroxy-4-phosphobutanoate + L-Glutamate (R05085, EC 2.6.1.52). Catalysed by phosphoserine aminotransferase: YALI0F06468g.
* Pyridoxine phosphate => Pyridoxal phosphate. Pyridoxine phosphate + Oxygen <=> Hydrogen peroxide + Pyridoxal phosphate (R00278, EC 1.4.3.5). Catalysed by pyridoxamine 5'-phosphate oxidase: YALI0D14322g, YALI0B04356g.
* D-Ribose 5-phosphate + D-Glyceraldehyde 3-phosphate + L-Glutamine => Pyridoxal phosphate. D-Ribose 5-phosphate + D-Glyceraldehyde 3-phosphate + L-Glutamine <=> Pyridoxal phosphate + L-Glutamate + 3 H2O + Orthophosphate (R10089, EC 4.3.3.6). Catalysed by pyridoxal 5'-phosphate synthase pdxS subunit: YALI0C24255g; pyridoxal 5'-phosphate synthase pdxT subunit: YALI0E20603g.
* O-Phospho-4-hydroxy-L-threonine => 4-Hydroxy-L-threonine. O-Phospho-4-hydroxy-L-threonine + H2O <=> 4-Hydroxy-L-threonine + Orthophosphate (R05086, EC 4.2.3.1). Catalysed by threonine synthase: YALI0F23221g.
* Pyridoxine <=> Pyridoxal. Pyridoxine + NADP+ <=> Pyridoxal + NADPH + H+ (R01708, EC 1.1.1.65). Catalysed by pyridoxine 4-dehydrogenase: YALI0F02013g.
* Pyridoxal => Pyridoxal phosphate. ATP + Pyridoxal <=> ADP + Pyridoxal phosphate (R00174, EC 2.7.1.35). Catalysed by pyridoxine kinase: YALI0A08668g.
* Pyridoxine <=> Pyridoxal. Pyridoxine + Oxygen <=> Pyridoxal + Hydrogen peroxide (R01711, EC 1.4.3.5). Catalysed by pyridoxamine 5'-phosphate oxidase: YALI0D14322g, YALI0B04356g.
* Pyridoxine => Pyridoxine phosphate. ATP + Pyridoxine <=> ADP + Pyridoxine phosphate (R01909, EC 2.7.1.35). Catalysed by pyridoxine kinase: YALI0A08668g.
* Pyridoxamine phosphate => Pyridoxal phosphate. Pyridoxamine phosphate + H2O + Oxygen <=> Pyridoxal phosphate + Ammonia + Hydrogen peroxide (R00277, EC 1.4.3.5). Catalysed by pyridoxamine 5'-phosphate oxidase: YALI0D14322g, YALI0B04356g.
* Pyridoxamine <=> Pyridoxal. Pyridoxamine + H2O + Oxygen <=> Pyridoxal + Ammonia + Hydrogen peroxide (R01710, EC 1.4.3.5). Catalysed by pyridoxamine 5'-phosphate oxidase: YALI0D14322g, YALI0B04356g.
* Pyridoxamine => Pyridoxamine phosphate. ATP + Pyridoxamine <=> ADP + Pyridoxamine phosphate (R02493, EC 2.7.1.35). Catalysed by pyridoxine kinase: YALI0A08668g.

The pathway described above: Vitamin B6 metabolism - Yarrowia lipolytica
KEGG pathway yli00750
Class: Metabolism > Metabolism of cofactors and vitamins

## Modules complete in this genome
* Pyridoxal phosphate biosynthesis, R5P + glyceraldehyde-3P + glutamine => pyridoxal-P (M00916)
